5-phospho-alpha-D-ribose 1-diphosphate biosynthesis in Paraburkholderia phytofirmans OLGA172

Class: Metabolic intermediate biosynthesis. Proteins placed by automatic annotation (unreviewed entries).

Sub-pathway: 5-phospho-alpha-D-ribose 1-diphosphate from D-ribose 5-phosphate (route I)
Step 1 of 1: ribose-phosphate diphosphokinase (EC 2.7.6.1). Genes: prs (AYM40_01660, A0A160FP06)
  D-ribose 5-phosphate + ATP = 5-phospho-alpha-D-ribose 1-diphosphate + AMP + H(+) [RHEA:15609]

Sub-pathway: 5-phospho-alpha-D-ribose 1-diphosphate from D-ribose 5-phosphate (route II)
Step 3 of 3: ribose 1,5-bisphosphate phosphokinase (EC 2.7.4.23). Genes: phnN (AYM40_31260, A0A160FV10)
  alpha-D-ribose 1,5-bisphosphate + ATP = 5-phospho-alpha-D-ribose 1-diphosphate + ADP [RHEA:20109]
